EMBL GEMs Pajaroellobacter abortibovis BTF92 0548A 99 0131: Folate Metabolism
Organism: Pajaroellobacter abortibovis BTF92 0548A 99 0131
7 reactions and 4 genes.
The model file names no subsystems; reactions are grouped by the subsystem or pathway that their identifiers have in BiGG, VMH, KEGG or MetaCyc, so a group may be only a fragment of its pathway.

- Glycolaldehyde + H2O + NAD+ → Glycolate + 2 H+ + NADH in the cytosol. Glycolaldehyde dehydrogenase (EC 1.2.1.21), no gene assigned.
- ATP + 2 Amino 4 hydroxy 6 hydroxymethyl 7 8 dihydropteridine → AMP + H+ + 2 Amino 4 hydroxy 6 hydroxymethyl 7 8 dihydropteridine diphosphate in the cytosol. 2-amino-4-hydroxy-6-hydroxymethyldihydropteridine diphosphokinase, encoded by WP_075277114.1.
- 4-Aminobenzoate + 2 Amino 4 hydroxy 6 hydroxymethyl 7 8 dihydropteridine diphosphate → Dihydropteroate + Diphosphate in the cytosol. Dihydropteroate synthase (EC 2.5.1.15), encoded by WP_075276344.1 or WP_075277114.1.
- 5,10-Methylenetetrahydrofolate + NADP+ ⇌ 5,10-Methenyltetrahydrofolate + NADPH in the cytosol. Methylenetetrahydrofolate dehydrogenase (NADP) (EC 1.5.1.5), encoded by WP_075276287.1.
- H2O + 5,10-Methenyltetrahydrofolate ⇌ 10-Formyltetrahydrofolate + H+ in the cytosol. Methenyltetrahydrofolate cyclohydrolase (EC 3.5.4.9), encoded by WP_075276287.1.
- 7,8-Dihydrofolate + NADP+ ⇌ NADPH + Folate in the cytosol. Dihydrofolate reductase, encoded by WP_075275930.1.
- NADPH + Folate → 7,8-Dihydrofolate + NADP+ in the cytosol. Folate reductase (EC 1.5.1.3), encoded by WP_075275930.1.